A KEGG organism pathway
Organism: Phreatobacter stygius (Prokaryotes > Bacteria > Alphaproteobacteria > Phreatobacter)
Projected from a reference pathway through KEGG orthologs, so not all of it need apply to this organism.

## Reactions
2-Hydroxymuconate <=> gamma-Oxalocrotonate (R03966, EC 5.3.2.6). Catalysed by 4-oxalocrotonate tautomerase: E8M01_05925, E8M01_21245.

This pathway is Dioxin degradation - Phreatobacter stygius.
KEGG pathway pstg00621
Class: Metabolism > Xenobiotics biodegradation and metabolism

Dioxins and dioxin-like compounds, including PCDDs, PCDFs and PCBs, are persistent organic pollutants (POPs) that are resistant to environmental degradation. However, POPs can be degraded by certain microorganisms with acquisition of a novel set of enzymes, such as biphenyl degradation by Paraburkholderia xenovorans LB400 involving four novel enzymes encoded in operon-like structures. DDT, another POP, and carbazol are also known to be degraded in similar pathways.
